RNA processing > RNA modification > N6-threonylcarbamoylation
Eucalyptus grandis, MapMan bin assignment (PLAZA 5.0)

Identifier: 16.5.2
Parent bin: RNA processing > RNA modification
Child terms with annotated genes: RNA processing > RNA modification > N6-threonylcarbamoylation > threonylcarbamoyl-AMP synthase (SUA5) (2); RNA processing > RNA modification > N6-threonylcarbamoylation > KEOPS/EKC threonylcarbamoyl-AMP synthase complex (7); RNA processing > RNA modification > N6-threonylcarbamoylation > mitochondrial tRNA threonylcarbamoyl transferase (1); RNA processing > RNA modification > N6-threonylcarbamoylation > tRNA adenine-N6-methyltransferase (1)

RNA processing > RNA modification > N6-threonylcarbamoylation > threonylcarbamoyl-AMP synthase (SUA5) (2):
LOC104432869, LOC104422712

RNA processing > RNA modification > N6-threonylcarbamoylation > KEOPS/EKC threonylcarbamoyl-AMP synthase complex (7):
- LOC104418740 (EKC/KEOPS complex subunit Tprkb)
- LOC104434007 (probable tRNA N6-adenosine threonylcarbamoyltransferase)
- LOC104447745 (probable tRNA N6-adenosine threonylcarbamoyltransferase)
- LOC104457189 (probable tRNA N6-adenosine threonylcarbamoyltransferase)
- LOC104424518 (uncharacterized LOC104424518)
- LOC104453646 (EKC/KEOPS complex subunit bud32)
- Eucgr.A00283

RNA processing > RNA modification > N6-threonylcarbamoylation > mitochondrial tRNA threonylcarbamoyl transferase (1):
LOC104444372

RNA processing > RNA modification > N6-threonylcarbamoylation > tRNA adenine-N6-methyltransferase (1):
LOC104435987
